Kitlg
Organism: Mus musculus (translated from human by orthology)
Identifier: P20826
Protein name: Kit ligand

Regulation collected from pathway and interaction resources:
1. Kit (Mast/stem cell growth factor receptor Kit) acts on Kitlg [BioGRID, CancerCellMap, CellCall, Cui2007, HINT, HPRD, Lit-BM-17, NetPath, PhosphoPoint, SPIKE, Wang; PMID 1375232, 7680037, 1379243, 17662946, 36943885]
2. Signalling regulators without a cited paper, each activates Kitlg: Abl1, Erbb4, Il2ra, Jak1, Jak2 [KEGG]; Egfr [CellCall, KEGG]; Myb, Pth [Wang]
3. Signalling regulators without a cited paper, each inhibits Kitlg: Cish, Gpsm3, Igfbp3 [KEGG]; Prkca, Prkcb, Prkce, Prkcz, Ptpn11, Ptpn6 [Wang]
4. Jun (Transcription factor Jun) induces transcription of Kitlg [CytReg, ExTRI; PMID 15464728, 17145782, 7521696]
5. Rela (Transcription factor p65) induces transcription of Kitlg [CytReg, ExTRI; PMID 14563684, 19197368]
6. Ar (Androgen receptor) regulates transcription of Kitlg [HTRIdb; PMID 20610535]
7. Foxo1 (Forkhead box protein O1) represses transcription of Kitlg [TFactS; PMID 19896444]
8. Foxo3 (Forkhead box protein O3) represses transcription of Kitlg [TFactS; PMID 19896444]
9. Hif1a (Hypoxia-inducible factor 1-alpha) induces transcription of Kitlg [CytReg, DoRothEA-A, ExTRI, HTRI, HTRIdb, TFe, DoRothEA confidence A; PMID 18339685]
10. Hmga1 (High mobility group protein HMG-I/HMG-Y) induces transcription of Kitlg [SIGNOR; PMID 15378028]
11. Stat1 induces transcription of Kitlg [ExTRI, KEGG, PAZAR, DoRothEA confidence D; PMID 7796811]
12. Transcription factors without a cited paper, each regulates transcription of Kitlg: Gata3 [KEGG, PAZAR, DoRothEA confidence D]
13. Binding partners, no direction known: Bcl2l1 [KEGG]; Ccnd1 [KEGG]; Csf2 [Cui2007, HPRD, Wang; PMID 12421569]; Ephb2 [KEGG]; Flt3 [Cui2007, Wang]; Foxp3 [KEGG]; Gsk3b [KEGG]; Il2 [KEGG]; Il2ra [KEGG]; Il4 [KEGG]; Il4r [KEGG]; Kitlg [BioGRID, HINT, HPRD, Lit-BM-17, NetPath, SPIKE; PMID 10884405, 8626683, 10880433, 17662946, 36943885, 7680037]; Mapk1 [KEGG]; Mtor [KEGG]; Pgr [KEGG]; Pim2 [KEGG]